Pathway: Nitrogen metabolism - Rufibacter radiotolerans
KEGG pathway ruf00910
Organism: Rufibacter radiotolerans (Prokaryotes > Bacteria > Bacteroidota > Rufibacter)
Derived from the reference map by orthology, which does not show that the pathway is active here.
Only part of this genome's gene assignments is listed here.
Class: Metabolism > Energy metabolism

The biological process of the nitrogen cycle is a complex interplay among different microorganisms catalyzing different reactions, where nitrogen is found in various oxidation states ranging from +5 in nitrate to -3 in ammonia. The core nitrogen cycle involves four reduction pathways and two oxidation pathways. Nitrogen fixation is the process of reducing atmospheric molecular nitrogen to ammonia, a biologically useful reduced form incorporated into amino acids and other vital compounds. The ability of fixing atmospheric nitrogen by the nitrogenase enzyme complex is present in restricted prokaryotes (diazotrophs). The other reduction pathways are assimilatory nitrate reduction and dissimilatory nitrate reduction both for conversion to ammonia, and denitrification. Denitrification is a respiration in which nitrate or nitrite is reduced as a terminal electron acceptor under low oxygen or anoxic conditions, producing gaseous nitrogen compounds (N2, NO and N2O) to the atmosphere. The two oxidation pathways are nitrification and anaerobic ammonium oxidation (anammox). Nitrification is the oxidation of ammonia (NH3) with oxygen into nitrite followed by the oxidation of nitrite into nitrate. The first step is performed by ammonia-oxidizing microorganisms (e.g., Nitrosomonas and Nitrosococcus) and the second step by nitrite-oxidizing microorganisms (e.g., Nitrobacter). Anammox is a biochemical process of oxidizing ammonium (NH4+) into dinitrogen gas (N2) using nitrite as an electron acceptor. It occurs in the anammoxosome, a membrane bound compartment inside the cytoplasm, of anammox bacteria (e.g., Planctomycetes).

## Denitrification, nitrate => nitrogen (module M00529, partly present)
1. Nitrate <=> Nitrite. Reaction R00798.
2. Nitrite => Nitric oxide. Nitric oxide + H2O + Ferricytochrome c <=> Nitrite + Ferrocytochrome c + H+ (R00783, EC 1.7.2.1). Catalysed by nitrite reductase (NO-forming): TH63_11770. Alternatively: Nitric oxide + H2O + Oxidized azurin <=> Nitrite + Reduced azurin + H+ (R00785, EC 1.7.2.1). Catalysed by nitrite reductase (NO-forming): TH63_11770.
3. Nitric oxide => Nitrous oxide. 2 Nitric oxide + 2 Ferrocytochrome c + 2 H+ <=> Nitrous oxide + 2 Ferricytochrome c + H2O (R00294, EC 1.7.2.5). Catalysed by nitric oxide reductase subunit B: TH63_11765.
4. Nitrous oxide => Nitrogen. Nitrogen + 2 Ferricytochrome c + H2O <=> Nitrous oxide + 2 Ferrocytochrome c + 2 H+ (R02804, EC 1.7.2.4). Catalysed by nitrous-oxide reductase: TH63_11755.

## Further reactions
* Ammonia => L-Glutamine. ATP + L-Glutamate + Ammonia <=> ADP + Orthophosphate + L-Glutamine (R00253, EC 6.3.1.2). Catalysed by glutamine synthetase: TH63_06890.
* L-Glutamate <=> Ammonia. L-Glutamate + NAD+ + H2O <=> 2-Oxoglutarate + Ammonia + NADH + H+ (R00243, EC 1.4.1.3). Catalysed by glutamate dehydrogenase (NAD(P)+): TH63_16915, TH63_17645.
* L-Glutamate <=> Ammonia. L-Glutamate + NADP+ + H2O <=> 2-Oxoglutarate + Ammonia + NADPH + H+ (R00248, EC 1.4.1.13, 1.4.1.3). Catalysed by glutamate dehydrogenase (NAD(P)+): TH63_16915, TH63_17645; glutamate synthase (NADPH) large chain: TH63_04225; glutamate synthase (NADPH) small chain: gltD (TH63_04220).
* L-Glutamine => L-Glutamate. 2 L-Glutamate + NADP+ <=> L-Glutamine + 2-Oxoglutarate + NADPH + H+ (R00114, EC 1.4.1.13). Catalysed by glutamate synthase (NADPH) large chain: TH63_04225; glutamate synthase (NADPH) small chain: gltD.
* CO2 => HCO3-. HCO3- + H+ <=> CO2 + H2O (R10092, EC 4.2.1.1). Catalysed by carbonic anhydrase: TH63_06310, TH63_10010.
